Subunit: MAGEC2
Organism: Homo sapiens

Predicted complexes listed under this subunit:
1. MAGEC3, MAGEC2 [hu.MAP3]